Organism: Solanum lycopersicum
Source: MapMan bin assignment (MapMan store resource 539)

Genes assigned to this bin (4):
LOC101262500, LOC101246150, LOC101255091, LOC101250579

MapMan bin: Protein modification > phosphorylation > AGC protein kinase superfamily > protein kinase (MAST)
Identifier: 18.4.6.1
Parent bin: Protein modification > phosphorylation > AGC protein kinase superfamily
